Organism: Homo sapiens
Category: Metabolic

## Proteins
Ketoreductase

## Genes in the diagram
SLINC_6892

## Compounds and other labels in the diagram
	 3,5,7,9,11,13,15-Heptaoxo-hexadecanoyl-[acp]; 7,9,12-Octaketide intermediate 1; tRNA(Ala)

## Reactions among these elements
1. 	 3,5,7,9,11,13,15-Heptaoxo-hexadecanoyl-[acp] <=> 7,9,12-Octaketide intermediate 1; catalysed by ketoreductase 
2. 	 3,5,7,9,11,13,15-Heptaoxo-hexadecanoyl-[acp] <=>  7,9,12-Octaketide intermediate 1; catalysed by ketoreductase

Pathway: Ruta (PW124210)